MapMan bin: Protein homeostasis > ubiquitin-proteasome system > ubiquitin-fold protein conjugation > SUMO conjugation (sumoylation) > SUMO activating E1 heterodimer > large component SAE2
Species: Schrenkiella parvula
Database: MapMan bin assignment (PLAZA 5.0)
Identifier: 19.2.2.2.2.2
Parent bin: Protein homeostasis > ubiquitin-proteasome system > ubiquitin-fold protein conjugation > SUMO conjugation (sumoylation) > SUMO activating E1 heterodimer

Genes assigned to this bin (1):
- Sp4g00630
